Organism: Gulosibacter macacae. Proteins placed by automatic annotation (unreviewed entries).

Sub-pathway: (R)-pantoate from 3-methyl-2-oxobutanoate
Step 1 of 2: 3-methyl-2-oxobutanoate hydroxymethyltransferase (EC 2.1.2.11). Genes: panB (EG850_01310, A0A3P3W815)
  (6R)-5,10-methylene-5,6,7,8-tetrahydrofolate + 3-methyl-2-oxobutanoate + H2O = 2-dehydropantoate + (6S)-5,6,7,8-tetrahydrofolate [RHEA:11824]
Step 2 of 2: 2-dehydropantoate 2-reductase (EC 1.1.1.169). Genes: EG850_00875 (A0A3P3W181)
  (R)-pantoate + NADP(+) = 2-dehydropantoate + NADPH + H(+) [RHEA:16233]

Sub-pathway: (R)-pantothenate from (R)-pantoate and beta-alanine
Step 1 of 1: pantoate--beta-alanine ligase (AMP-forming) (EC 6.3.2.1). Genes: panC (EG850_01740, A0A3P3VZY8)
  (R)-pantoate + beta-alanine + ATP = (R)-pantothenate + AMP + diphosphate + H(+) [RHEA:10912]

Pathway: (R)-pantothenate biosynthesis (cofactor biosynthesis) in Gulosibacter macacae.
